MapMan bin: Enzyme classification > EC_6 ligases > EC_6.6 ligase forming nitrogen-metal bond
Species: Zoysia japonica ssp. nagirizaki
Database: MapMan bin assignment (PLAZA 5.0)
Identifier: 50.6.6
Parent bin: Enzyme classification > EC_6 ligases

Genes assigned to this bin (2):
- Zjn_sc00028.1.g01550.1.am.mkhc
- Zjn_sc00097.1.g01050.1.am.mk
